# Protein biosynthesis > organelle machinery > peptide deformylation

Organism: Utricularia gibba
Source: MapMan bin assignment (PLAZA 5.0)

Protein biosynthesis > organelle machinery > peptide deformylation > formylmethionine deformylase (PDF) (2):
- unitig_747.g21294
- unitig_748.g8596

Identifier: 17.7.6
Parent bin: Protein biosynthesis > organelle machinery
Child terms with annotated genes: Protein biosynthesis > organelle machinery > peptide deformylation > formylmethionine deformylase (PDF) (2)
